# Cellular respiration > oxidative phosphorylation > NADH dehydrogenase complex > non-core modules > alpha subcomplex > component NDUFA3

Organism: Zostera marina
Source: MapMan bin assignment (PLAZA 5.0)

Genes assigned to this bin (1):
- Zosma04g04220

Identifier: 2.4.1.4.1.3
Parent bin: Cellular respiration > oxidative phosphorylation > NADH dehydrogenase complex > non-core modules > alpha subcomplex
